Ergothioneine biosynthesis in Micromonospora pallida

Class: Amino-acid biosynthesis. Proteins placed by automatic annotation (unreviewed entries).

Member: glutamate--cysteine ligase (EC 6.3.2.2). Genes: egtA (GA0074692_1763, A0A1C6S4L5)
  L-cysteine + L-glutamate + ATP = gamma-L-glutamyl-L-cysteine + ADP + phosphate + H(+) [RHEA:13285]
Member: L-histidine N(alpha)-methyltransferase (EC 2.1.1.44). Genes: egtD (GA0074692_1766, A0A1C6S4L4)
  L-histidine + 3 S-adenosyl-L-methionine = hercynine + 3 S-adenosyl-L-homocysteine + 3 H(+) [RHEA:38471]
Member: gamma-glutamyl hercynylcysteine S-oxide synthase (EC 1.14.99.50). Genes: egtB (GA0074692_1764, A0A1C6S576)
  gamma-L-glutamyl-L-cysteine + hercynine + O2 = gamma-L-glutamyl-hercynylcysteine S-oxide + H2O [RHEA:42672]
Member: gamma-glutamyl hercynylcysteine S-oxide hydrolase (EC 3.5.1.118). Genes: egtC (GA0074692_1765, A0A1C6S4P3)
  gamma-L-glutamyl-hercynylcysteine S-oxide + H2O = S-(hercyn-2-yl)-L-cysteine S-oxide + L-glutamate [RHEA:42684]
